EMBL GEMs Corynebacterium halotolerans YIM 70093 DSM 44683: Cell Envelope Biosynthesis
Organism: Corynebacterium halotolerans YIM 70093 DSM 44683
55 reactions and 31 genes.
The model file names no subsystems; reactions are grouped by the subsystem or pathway that their identifiers have in BiGG, VMH, KEGG or MetaCyc, so a group may be only a fragment of its pathway.

1. 3-hydroxyacyl-[acyl-carrier-protein] dehydratase (n-C12:0) (3HAD120), EC 4.2.1.59
   (R)-3-Hydroxydodecanoyl-[acyl-carrier protein] → H2O + Trans-Dodec-2-enoyl-[acyl-carrier protein]  (cytosol)

2. Enoyl-[acyl-carrier-protein] reductase (NADH) (n-C12:0) (EAR120x), EC 2.3.1.-
   H+ + NADH + Trans-Dodec-2-enoyl-[acyl-carrier protein] → Dodecanoyl-ACP (n-C12:0ACP) + NAD+  (cytosol)

3. 3-oxoacyl-[acyl-carrier-protein] synthase (n-C14:0) (3OAS140), EC 2.3.1.86
   Dodecanoyl-ACP (n-C12:0ACP) + H+ + Malonyl-[acyl-carrier protein] → 3-Oxotetradecanoyl-[acyl-carrier protein] + Acyl carrier protein + CO2  (cytosol)

4. 3-oxoacyl-[acyl-carrier-protein] reductase (n-C14:0) (3OAR140), EC 2.3.1.86
   3-Oxotetradecanoyl-[acyl-carrier protein] + H+ + NADPH ⇌ (R)-3-Hydroxytetradecanoyl-[acyl-carrier protein] + NADP+  (cytosol)
   Genes: WP_015400384.1 or WP_015401698.1 or WP_034991296.1

5. Acyl-[acyl-carrier-protein] synthetase (n-C14:0) (AACPS1), EC 6.2.1.20
   Acyl carrier protein + ATP + Tetradecanoate (n-C14:0) → AMP + Myristoyl-ACP (n-C14:0ACP) + Diphosphate  (cytosol)

6. Acyl-[acyl-carrier-protein] synthetase  (n-C16:0) (AACPS3), EC 6.2.1.20
   Acyl carrier protein + ATP + Hexadecanoate (n-C16:0) → AMP + Palmitoyl-ACP (n-C16:0ACP) + Diphosphate  (cytosol)

7. Acyl-[acyl-carrier-protein] synthetase  (n-C12:0) (AACPS7), EC 6.2.1.
   Acyl carrier protein + ATP + Dodecanoate (n-C12:0) → AMP + Dodecanoyl-ACP (n-C12:0ACP) + Diphosphate  (cytosol)

8. D-alanine-D-alanine ligase (reversible) (ALAALAr), EC 6.3.2.4
   2 D-Alanine + ATP ⇌ ADP + D-Alanyl-D-alanine + H+ + Phosphate  (cytosol)
   Genes: WP_015400748.1

9. UDP-N-acetylmuramoyl-L-alanyl-D-glutamyl-meso-2,6-diaminopimeloyl-D-alanyl-D-alanine synthetase (UGMDDS), EC 6.3.2.10
   D-Alanyl-D-alanine + ATP + UDP-N-acetylmuramoyl-L-alanyl-D-gamma-glutamyl-meso-2,6-diaminopimelate → ADP + H+ + Phosphate + UDP-N-acetylmuramoyl-L-alanyl-D-glutamyl-meso-2,6-diaminopimeloyl-D-alanyl-D-alanine  (cytosol)
   Genes: WP_015401317.1

10. Phospho-N-acetylmuramoyl-pentapeptide-transferase (meso-2,6-diaminopimelate) (PAPPT3), EC 2.7.8.13
   Undecaprenyl phosphate + UDP-N-acetylmuramoyl-L-alanyl-D-glutamyl-meso-2,6-diaminopimeloyl-D-alanyl-D-alanine → Undecaprenyl-diphospho-N-acetylmuramoyl-L-alanyl-D-glutamyl-meso-2,6-diaminopimeloyl-D-alanyl-D-alanine + UMP  (cytosol)
   Genes: WP_015401316.1

11. UDP-N-acetylglucosamine-N-acetylmuramyl-(pentapeptide)pyrophosphoryl-undecaprenol N-acetylglucosamine transferase (UAGPT3), EC 2.4.1.227
   UDP-N-acetyl-D-glucosamine + Undecaprenyl-diphospho-N-acetylmuramoyl-L-alanyl-D-glutamyl-meso-2,6-diaminopimeloyl-D-alanyl-D-alanine → H+ + Undecaprenyl-diphospho-N-acetylmuramoyl-(N-acetylglucosamine)-L-ala-D-glu-meso-2,6-diaminopimeloyl-D-ala-D-ala + UDP  (cytosol)
   Genes: WP_015401313.1

12. Fatty-acid-CoA ligase (decanoate transport via vectoral Co-A coupling) (FACOAL100t2pp)
   ATP [cytosol] + CoA [cytosol] + Decanoate (n-C10:0) [periplasm] + H+ [periplasm] → AMP [cytosol] + Decanoyl-CoA (n-C10:0CoA) [cytosol] + H+ [cytosol] + Diphosphate [cytosol]
   Genes: WP_015400645.1

13. Fatty-acid-CoA thioesterase (decanoate) (FACOAE100), EC 3.1.2.2
   Decanoyl-CoA (n-C10:0CoA) + H2O → CoA + Decanoate (n-C10:0) + H+  (cytosol)

14. Fatty-acid-CoA ligase (dodecanoate transport via vectoral Co-A coupling) (FACOAL120t2pp)
   ATP [cytosol] + CoA [cytosol] + Dodecanoate (n-C12:0) [periplasm] + H+ [periplasm] → AMP [cytosol] + Dodecanoyl-CoA (n-C12:0CoA) [cytosol] + H+ [cytosol] + Diphosphate [cytosol]
   Genes: WP_015400645.1

15. Fatty-acid-CoA thioesterase (dodecanoate) (FACOAE120), EC 3.1.2.2
   Dodecanoyl-CoA (n-C12:0CoA) + H2O → CoA + Dodecanoate (n-C12:0) + H+  (cytosol)

16. Fatty-acid-CoA ligase (tetradecanoate transport via vectoral Co-A coupling) (FACOAL140t2pp)
   ATP [cytosol] + CoA [cytosol] + H+ [periplasm] + Tetradecanoate (n-C14:0) [periplasm] → AMP [cytosol] + H+ [cytosol] + Diphosphate [cytosol] + Tetradecanoyl-CoA (n-C14:0CoA) [cytosol]
   Genes: WP_015400645.1

17. Fatty-acid-CoA thioesterase (tetradecanoate) (FACOAE140), EC 3.1.2.2
   H2O + Tetradecanoyl-CoA (n-C14:0CoA) → CoA + H+ + Tetradecanoate (n-C14:0)  (cytosol)
   Genes: WP_015401786.1

18. Fatty-acid-CoA ligase (tetradecenoate transport via vectoral Co-A coupling) (FACOAL141t2pp)
   ATP [cytosol] + CoA [cytosol] + H+ [periplasm] + Tetradecenoate (n-C14:1) [periplasm] → AMP [cytosol] + H+ [cytosol] + Diphosphate [cytosol] + Tetradecenoyl-CoA (n-C14:1CoA) [cytosol]
   Genes: WP_015400645.1

19. Fatty-acid-CoA thioesterase (tetradecenoate) (FACOAE141)
   H2O + Tetradecenoyl-CoA (n-C14:1CoA) → CoA + H+ + Tetradecenoate (n-C14:1)  (cytosol)

20. Fatty-acid-CoA ligase (hexadecanoate transport via vectoral Co-A coupling) (FACOAL160t2pp)
   ATP [cytosol] + CoA [cytosol] + H+ [periplasm] + Hexadecanoate (n-C16:0) [periplasm] → AMP [cytosol] + H+ [cytosol] + Palmitoyl-CoA (n-C16:0CoA) [cytosol] + Diphosphate [cytosol]
   Genes: WP_015400645.1

21. Fatty-acid-CoA thioesterase (hexadecanoate) (FACOAE160), EC 3.1.2.22
   H2O + Palmitoyl-CoA (n-C16:0CoA) → CoA + H+ + Hexadecanoate (n-C16:0)  (cytosol)
   Genes: WP_015401786.1

22. Fatty-acid-CoA ligase (hexadecenoate transport via vectoral Co-A coupling) (FACOAL161t2pp)
   ATP [cytosol] + CoA [cytosol] + H+ [periplasm] + Hexadecenoate (n-C16:1) [periplasm] → AMP [cytosol] + H+ [cytosol] + Hexadecenoyl-CoA (n-C16:1CoA) [cytosol] + Diphosphate [cytosol]
   Genes: WP_015400645.1

23. Fatty-acid-CoA thioesterase (hexadecenoate) (FACOAE161)
   H2O + Hexadecenoyl-CoA (n-C16:1CoA) → CoA + H+ + Hexadecenoate (n-C16:1)  (cytosol)
   Genes: WP_015401786.1

24. Fatty-acid-CoA ligase (octadecanoate transport via vectoral Co-A coupling) (FACOAL180t2pp)
   ATP [cytosol] + CoA [cytosol] + H+ [periplasm] + Octadecanoate (n-C18:0) [periplasm] → AMP [cytosol] + H+ [cytosol] + Diphosphate [cytosol] + Stearoyl-CoA (n-C18:0CoA) [cytosol]
   Genes: WP_015400645.1

25. Fatty-acid-CoA thioesterase (octadecanoate) (FACOAE180), EC 3.1.2.2
   H2O + Stearoyl-CoA (n-C18:0CoA) → CoA + H+ + Octadecanoate (n-C18:0)  (cytosol)

26. Fatty-acid-CoA ligase (octadecenoate transport via vectoral Co-A coupling) (FACOAL181t2pp)
   ATP [cytosol] + CoA [cytosol] + H+ [periplasm] + Octadecenoate (n-C18:1) [periplasm] → AMP [cytosol] + H+ [cytosol] + Octadecenoyl-CoA (n-C18:1CoA) [cytosol] + Diphosphate [cytosol]
   Genes: WP_015400645.1

27. Fatty-acid-CoA thioesterase (octadecenoate) (FACOAE181)
   H2O + Octadecenoyl-CoA (n-C18:1CoA) → CoA + H+ + Octadecenoate (n-C18:1)  (cytosol)

28. Fatty-acid-CoA ligase (hexanoate transport via vectoral Co-A coupling) (FACOAL60t2pp)
   ATP [cytosol] + CoA [cytosol] + H+ [periplasm] + Hexanoate (n-C6:0) [periplasm] → AMP [cytosol] + H+ [cytosol] + Hexanoyl-CoA (n-C6:0CoA) [cytosol] + Diphosphate [cytosol]
   Genes: WP_015400645.1

29. Fatty-acid-CoA thioesterase (hexanoate) (FACOAE60)
   H2O + Hexanoyl-CoA (n-C6:0CoA) → CoA + H+ + Hexanoate (n-C6:0)  (cytosol)

30. Fatty-acid-CoA ligase (octanoate transport via vectoral Co-A coupling) (FACOAL80t2pp)
   ATP [cytosol] + CoA [cytosol] + H+ [periplasm] + Octanoate (n-C8:0) [periplasm] → AMP [cytosol] + H+ [cytosol] + Octanoyl-CoA (n-C8:0CoA) [cytosol] + Diphosphate [cytosol]
   Genes: WP_015400645.1

31. Fatty-acid-CoA thioesterase (octanoate) (FACOAE80)
   H2O + Octanoyl-CoA (n-C8:0CoA) → CoA + H+ + Octanoate (n-C8:0)  (cytosol)

32. Glucosamine-1-phosphate N-acetyltransferase (G1PACT), EC 2.3.1.157
   Acetyl-CoA + D-Glucosamine 1-phosphate → N-Acetyl-D-glucosamine 1-phosphate + CoA + H+  (cytosol)
   Genes: WP_015400386.1

33. UDP-N-acetylglucosamine diphosphorylase (UAGDP), EC 2.7.7.23
   N-Acetyl-D-glucosamine 1-phosphate + H+ + UTP → Diphosphate + UDP-N-acetyl-D-glucosamine  (cytosol)
   Genes: WP_015400386.1

34. UDP-N-acetylglucosamine 1-carboxyvinyltransferase (UAGCVT), EC 2.5.1.7
   Phosphoenolpyruvate + UDP-N-acetyl-D-glucosamine → Phosphate + UDP-N-acetyl-3-O-(1-carboxyvinyl)-D-glucosamine  (cytosol)
   Genes: WP_015401761.1

35. UDP-N-acetylenolpyruvoylglucosamine reductase (UAPGR), EC 1.3.1.98
   H+ + NADPH + UDP-N-acetyl-3-O-(1-carboxyvinyl)-D-glucosamine → NADP+ + UDP-N-acetylmuramate  (cytosol)
   Genes: WP_015399829.1

36. UDP-N-acetylmuramoyl-L-alanine synthetase (UAMAS), EC 6.3.2.8
   L-Alanine + ATP + UDP-N-acetylmuramate → ADP + H+ + Phosphate + UDP-N-acetylmuramoyl-L-alanine  (cytosol)
   Genes: WP_015401312.1

37. UDP-N-acetylmuramoyl-L-alanyl-D-glutamate synthetase (UAMAGS), EC 6.3.2.9
   ATP + D-Glutamate + UDP-N-acetylmuramoyl-L-alanine → ADP + H+ + Phosphate + UDP-N-acetylmuramoyl-L-alanyl-D-glutamate  (cytosol)
   Genes: WP_015401315.1

38. UDP-N-acetylmuramoyl-L-alanyl-D-glutamyl-meso-2,6-diaminopimelate synthetase (UAAGDS), EC 6.3.2.13
   Meso-2,6-Diaminoheptanedioate + ATP + UDP-N-acetylmuramoyl-L-alanyl-D-glutamate → ADP + H+ + Phosphate + UDP-N-acetylmuramoyl-L-alanyl-D-gamma-glutamyl-meso-2,6-diaminopimelate  (cytosol)
   Genes: WP_015401318.1 or WP_027004200.1

39. Alpha-D-glucose cytidylyltransferase (G1PCTYT), EC 2.7.7.33
   CTP + D-Glucose 1-phosphate + H+ ⇌ Diphosphate + CDP-glucose  (cytosol)

40. CDP glucose 4 6 dehydratase (CDPGLC46DH), EC 4.2.1.45
   CDP-glucose → H2O + CDP-4-dehydro-6-deoxy-D-glucose  (cytosol)

41. CDP 4 dehydro 6 deoxyglucose reductase (CDP4D6DGLCRx)
   H+ + NADH + CDP-4-dehydro-6-deoxy-D-glucose → H2O + NAD+ + CDP-4-dehydro-3-6-dideoxy-D-glucose  (cytosol)

42. CDP abequose synthase (CDPABEQS)
   H+ + NADH + CDP-4-dehydro-3-6-dideoxy-D-glucose → NAD+ + CDP-abequose  (cytosol)

43. Glucose-1-phosphate thymidylyltransferase (G1PTT), EC 2.7.7.24
   DTTP + D-Glucose 1-phosphate + H+ → DTDPglucose + Diphosphate  (cytosol)
   Genes: WP_015399873.1

44. DTDPglucose 4,6-dehydratase (TDPGDH), EC 4.2.1.46
   DTDPglucose → DTDP-4-dehydro-6-deoxy-D-glucose + H2O  (cytosol)
   Genes: WP_015399703.1 or WP_015399869.1

45. DTDP-4-dehydrorhamnose 3,5-epimerase (TDPDRE), EC 5.1.3.13
   DTDP-4-dehydro-6-deoxy-D-glucose → DTDP-4-dehydro-6-deoxy-L-mannose  (cytosol)
   Genes: WP_015399872.1

46. DTDP-4-dehydrorhamnose reductase (TDPDRR), EC 1.1.1.133
   DTDP-4-dehydro-6-deoxy-L-mannose + H+ + NADPH → DTDP-L-rhamnose + NADP+  (cytosol)
   Genes: WP_015400160.1

47. UTP-glucose-1-phosphate uridylyltransferase (irreversible) (GALUi), EC 2.7.7.9
   D-Glucose 1-phosphate + H+ + UTP → Diphosphate + UDPglucose  (cytosol)
   Genes: WP_015400307.1

48. UDPglucose 6-dehydrogenase (UDPGD), EC 1.1.1.22
   H2O + 2 NAD+ + UDPglucose → 3 H+ + 2 NADH + UDP-D-glucuronate  (cytosol)
   Genes: WP_081602187.1

49. Glutamine-fructose-6-phosphate transaminase (GF6PTA), EC 2.6.1.16
   D-Fructose 6-phosphate + L-Glutamine → D-Glucosamine 6-phosphate + L-Glutamate  (cytosol)
   Genes: WP_015400008.1

50. Glutamate racemase (GLUR), EC 5.1.1.3
   D-Glutamate ⇌ L-Glutamate  (cytosol)
   Genes: WP_015401727.1

51. Myo-inositol 1-phosphatase (MI1PP), EC 3.1.3.25
   H2O + 1D-myo-Inositol 1-phosphate → Myo-Inositol + Phosphate  (cytosol)
   Genes: WP_015401068.1 or WP_015401254.1 or WP_027004534.1

52. O-antigen Acetyl-Transferase (OACT)
   Acetyl-CoA + Undecaprenyl diphosphate galactose-rhamnose-mannose-abequose → CoA + Undecaprenyl diphosphate galactose-rhamnose-mannose-abequose-acetyl  (cytosol)

53. Undecaprenyl-diphosphatase (UDCPDP)
   H2O + Undecaprenyl diphosphate → H+ + Phosphate + Undecaprenyl phosphate  (cytosol)
   Genes: WP_015402040.1 or WP_027004150.1

54. GDP-mannose phyrophosphatase (GDPMNP), EC 3.6.1.21
   GDP-D-mannose + H2O → GMP + 2 H+ + D-Mannose 1-phosphate  (cytosol)

55. Mannose-1-phosphate guanylyltransferase (GDP) (MAN1PT2), EC 2.7.7.22
   GDP + H+ + D-Mannose 1-phosphate → GDP-D-mannose + Phosphate  (cytosol)
   Genes: WP_015400162.1